# DNA damage response > DNA repair polymerase activities > DNA polymerase theta (TEB)

Organism: Quercus lobata
Source: MapMan bin assignment (PLAZA 5.0)

Genes assigned to this bin (1):
- LOC115970825 (MUS308 and mammalian DNA polymerase-like protein)

Identifier: 14.2.2
Parent bin: DNA damage response > DNA repair polymerase activities
